Organism: Paxillus rubicundulus Ve08.2h10. Proteins placed by automatic annotation (unreviewed entries).

Sub-pathway: N-acetyl-alpha-D-glucosamine 1-phosphate from alpha-D-glucosamine 6-phosphate (route I)
Step 1 of 2: glucosamine-phosphate N-acetyltransferase (EC 2.3.1.4). Genes: PAXRUDRAFT_620234 (A0A0D0DYF7)
  D-glucosamine 6-phosphate + acetyl-CoA = N-acetyl-D-glucosamine 6-phosphate + CoA + H(+) [RHEA:10292]
Step 2 of 2: phosphoacetylglucosamine mutase (EC 5.4.2.3). Genes: PAXRUDRAFT_828354 (A0A0D0DAC6)
  N-acetyl-alpha-D-glucosamine 1-phosphate = N-acetyl-D-glucosamine 6-phosphate [RHEA:23804]

Sub-pathway: alpha-D-glucosamine 6-phosphate from D-fructose 6-phosphate
Step 1 of 1: glutamine--fructose-6-phosphate transaminase (isomerizing) (EC 2.6.1.16). Genes: PAXRUDRAFT_324199 (A0A0D0DZS8)
  D-fructose 6-phosphate + L-glutamine = D-glucosamine 6-phosphate + L-glutamate [RHEA:13237]

Not placed at a step:
Other members. Genes: PAXRUDRAFT_129663 (A0A0D0E6D6)

Pathway: UDP-N-acetyl-alpha-D-glucosamine biosynthesis (nucleotide-sugar biosynthesis) in Paxillus rubicundulus Ve08.2h10.
